One subsystem of KBase model GCF_000069025.1, a genome-scale metabolic model of Halobacterium salinarum R1: 9 reactions and 17 genes.
The model file names no subsystems; reactions are grouped by the subsystem or pathway that their identifiers have in BiGG, VMH, KEGG or MetaCyc, so a group may be only a fragment of its pathway.

1. Cob(1)alamin transport via ABC system, EC 3.6.3.33
   H2O [cytosol] + ATP [cytosol] + Cbl [extracellular space] -> ADP [cytosol] + Phosphate [cytosol] + H+ [cytosol] + Cbl [cytosol]
   Genes: btuC and OE_RS05345 and OE_RS01240 and OE_RS05335

2. ATP phosphohydrolase (glycerol-3-phosphate-importing), EC 3.6.3.20, 7.6.2.j
   H2O [cytosol] + ATP [cytosol] + Glycerol-3-phosphate [extracellular space] -> ADP [cytosol] + Phosphate [cytosol] + H+ [cytosol] + Glycerol-3-phosphate [cytosol]
   Genes: OE_RS12555 or OE_RS12540 or OE_RS12550 or OE_RS12545

3. Na+/glutamate symport
   L-Glutamate [extracellular space] + Na+ [extracellular space] <-> L-Glutamate [cytosol] + Na+ [cytosol]
   Genes: OE_RS12645

4. spermidine transport via ABC system, EC 3.6.3.31
   H2O [cytosol] + ATP [cytosol] + Spermidine [extracellular space] -> ADP [cytosol] + Phosphate [cytosol] + H+ [cytosol] + Spermidine [cytosol]
   Genes: OE_RS07235 and OE_RS03165 and OE_RS07220 and OE_RS07225 and OE_RS07230

5. Pantothenate sodium symporter
   PAN [extracellular space] + Na+ [extracellular space] <-> PAN [cytosol] + Na+ [cytosol]
   Genes: OE_RS03520

6. putrescine transport via ABC system, EC 3.6.3.31
   H2O [cytosol] + ATP [cytosol] + Putrescine [extracellular space] -> ADP [cytosol] + Phosphate [cytosol] + H+ [cytosol] + Putrescine [cytosol]
   Genes: OE_RS07235 and OE_RS03165 and OE_RS07220 and OE_RS07225 and OE_RS07230

7. thiamine transport via ABC system, EC 7.6.2.p
   H2O [cytosol] + ATP [cytosol] + Thiamin [extracellular space] -> ADP [cytosol] + Phosphate [cytosol] + H+ [cytosol] + Thiamin [cytosol]
   Genes: OE_RS09355 and OE_RS07265

8. D-glucose transport via PEP:Pyr PTS
   D-Glucose [extracellular space] + Phosphoenolpyruvate [cytosol] -> Pyruvate [cytosol] + D-glucose-6-phosphate [cytosol]

9. manganese transport in via proton symport, EC 2.A.55.-.-
   Mn2+ [extracellular space] + H+ [extracellular space] -> Mn2+ [cytosol] + H+ [cytosol]

Subsystem: Transport, Inner Membrane